Regulon: Araha.19997s0007 targets
Species: Arabidopsis halleri
Database: PlantRegMap
Method: promoter scan with the factor's binding motif, no further support

Genes with the motif in their promoter (274):
Araha.0018s0018, Araha.0028s0010, Araha.0034s0002, Araha.0074s0001, Araha.0091s0021, Araha.0152s0007, Araha.0303s0011, Araha.0305s0004, Araha.0499s0002, Araha.0550s0045, Araha.0569s0004, Araha.0602s0031, Araha.0661s0012, Araha.0971s0012, Araha.0993s0004, Araha.10139s0009, Araha.10317s0002, Araha.10345s0001, Araha.10415s0019, Araha.10518s0005, Araha.10536s0003, Araha.1071s0004, Araha.1084s0034, Araha.1084s0058, Araha.11024s0005,
Araha.11104s0003, Araha.1122s0004, Araha.11246s0001, Araha.11325s0015, Araha.11325s0016, Araha.11396s0005, Araha.11496s0001, Araha.11664s0008, Araha.11664s0011, Araha.11664s0012, Araha.11745s0003, Araha.11756s0140, Araha.11756s0373, Araha.12085s0005, Araha.12146s0007, Araha.12280s0001, Araha.12575s0002, Araha.12605s0015, Araha.12632s0009, Araha.12666s0014, Araha.12666s0015, Araha.12732s0021, Araha.12795s0003, Araha.1295s0002, Araha.1298s0011,
Araha.12995s0002, Araha.13048s0002, Araha.1304s0011, Araha.13419s0001, Araha.13924s0004, Araha.14015s0002, Araha.1407s0021, Araha.14182s0005, Araha.14249s0002, Araha.14295s0001, Araha.14319s0014, Araha.14430s0001, Araha.14454s0002, Araha.1483s0002, Araha.15034s0001, Araha.15288s0002, Araha.15828s0001, Araha.1597s0001, Araha.1610s0016, Araha.1610s0023, Araha.16118s0002, Araha.1614s0005, Araha.1615s0007, Araha.1615s0008, Araha.16313s0005,
Araha.16619s0002, Araha.17156s0003, Araha.17178s0001, Araha.17454s0007, Araha.17534s0002, Araha.1757s0001, Araha.17586s0001, Araha.17613s0005, Araha.1773s0003, Araha.17875s0001, Araha.18075s0006, Araha.18108s0001, Araha.18278s0005, Araha.1835s0001, Araha.18479s0010, Araha.1853s0012, Araha.18658s0006, Araha.18696s0005, Araha.1876s0003, Araha.1906s0004, Araha.19157s0014, Araha.19744s0002, Araha.20765s0001, Araha.21076s0003, Araha.21076s0004,
Araha.21099s0005, Araha.21478s0009, Araha.22085s0002, Araha.22087s0003, Araha.2258s0013, Araha.22789s0001, Araha.22882s0002, Araha.2296s0013, Araha.2301s0001, Araha.2301s0007, Araha.23444s0004, Araha.23694s0001, Araha.23785s0003, Araha.23960s0001, Araha.24007s0002, Araha.24258s0001, Araha.2426s0003, Araha.2426s0004, Araha.24337s0005, Araha.24446s0002, Araha.2459s0007, Araha.2466s0002, Araha.24682s0003, Araha.24701s0001, Araha.2471s0010,
Araha.2474s0004, Araha.25051s0005, Araha.25338s0004, Araha.25382s0001, Araha.2561s0013, Araha.2597s0028, Araha.26347s0003, Araha.2637s0011, Araha.26667s0002, Araha.2728s0002, Araha.27768s0001, Araha.27768s0002, Araha.27768s0005, Araha.27768s0006, Araha.27810s0001, Araha.27810s0005, Araha.28070s0005, Araha.2813s0002, Araha.28557s0003, Araha.28640s0002, Araha.2878s0013, Araha.2908s0009, Araha.2912s0004, Araha.29452s0002, Araha.30759s0003,
Araha.3091s0010, Araha.3091s0011, Araha.3091s0014, Araha.31300s0001, Araha.31379s0001, Araha.31673s0016, Araha.31974s0003, Araha.31974s0004, Araha.32369s0003, Araha.33603s0001, Araha.3362s0033, Araha.3403s0024, Araha.3403s0035, Araha.3415s0009, Araha.3415s0010, Araha.3451s0007, Araha.3451s0023, Araha.35043s0001, Araha.3507s0003, Araha.35185s0002, Araha.35304s0001, Araha.3539s0022, Araha.3539s0023, Araha.35532s0001, Araha.36059s0001,
Araha.3609s0003, Araha.3626s0002, Araha.37240s0001, Araha.3802s0007, Araha.3809s0004, Araha.38372s0004, Araha.40049s0004, Araha.40071s0002, Araha.43246s0001, Araha.43567s0002, Araha.4433s0010, Araha.4449s0003, Araha.44776s0001, Araha.44803s0001, Araha.4531s0005, Araha.4538s0006, Araha.45569s0001, Araha.4575s0011, Araha.4575s0012, Araha.46231s0001, Araha.46391s0001, Araha.47291s0002, Araha.4736s0002, Araha.48281s0001, Araha.4848s0002,
Araha.48675s0005, Araha.48688s0001, Araha.4881s0017, Araha.4940s0003, Araha.4945s0002, Araha.49665s0001, Araha.49751s0001, Araha.51008s0001, Araha.5144s0007, Araha.51711s0001, Araha.51821s0001, Araha.5204s0002, Araha.5204s0003, Araha.52989s0002, Araha.53162s0001, Araha.5354s0009, Araha.5540s0010, Araha.56154s0001, Araha.56292s0001, Araha.56555s0001, Araha.5712s0001, Araha.5714s0006, Araha.5836s0002, Araha.5928s0001, Araha.5942s0006,
Araha.5954s0004, Araha.59662s0001, Araha.59973s0001, Araha.6003s0001, Araha.6074s0003, Araha.6074s0004, Araha.6120s0002, Araha.6196s0007, Araha.6196s0008, Araha.62169s0001, Araha.6256s0001, Araha.6343s0010, Araha.6410s0001, Araha.6418s0009, Araha.6419s0001, Araha.6467s0015, Araha.6502s0001, Araha.6517s0001, Araha.67097s0001, Araha.68196s0003, Araha.7068s0004, Araha.7097s0001, Araha.72613s0001, Araha.7363s0002, Araha.7389s0010,
Araha.7389s0011, Araha.7517s0005, Araha.7829s0001, Araha.7955s0008, Araha.7955s0009, Araha.7961s0005, Araha.8049s0001, Araha.8331s0001, Araha.8409s0006, Araha.8439s0002, Araha.8557s0002, Araha.8625s0010, Araha.8775s0001, Araha.8913s0001, Araha.9031s0003, Araha.9032s0001, Araha.9361s0003, Araha.9364s0001, Araha.9540s0001, Araha.9554s0004, Araha.9941s0005, Araha.9950s0006, Araha.9974s0005, Araha.9992s0004
